One subsystem of EMBL GEMs Pseudomonas saudimassiliensis, a genome-scale metabolic model of Pseudomonas saudimassiliensis: 3 reactions and 3 genes.
The model file names no subsystems; reactions are grouped by the subsystem or pathway that their identifiers have in BiGG, VMH, KEGG or MetaCyc, so a group may be only a fragment of its pathway.

1. Aldehyde dehydrogenase  propanal  NAD
   H2O + NAD+ + Propanal -> 2 H+ + NADH + Propionate (n-C3:0)  (cytosol)
   Genes: WP_044500380.1

2. Glyoxalate carboligase, EC 4.1.1.47
   2 Glyoxylate + H+ -> CO2 + 2 Hydroxy 3 oxopropanoate  (cytosol)
   Genes: WP_044498879.1

3. 2 hydroxy 3 oxopropionate reductase  NAD, EC 1.1.1, 1.1.1.60
   (R)-Glycerate + NAD+ <-> H+ + NADH + 2 Hydroxy 3 oxopropanoate  (cytosol)
   Genes: WP_044498108.1

Genes: WP_044500380.1, WP_044498879.1, WP_044498108.1

Subsystem: Carbohydrates and related molecules